A KEGG organism pathway
Organism: Clavibacter zhangzhiyongii (Prokaryotes > Bacteria > Actinomycetota > Clavibacter)
Projected from a reference pathway through KEGG orthologs, so not all of it need apply to this organism.

## Reaction sequence 1
Step 1: L-Aspartate => 4-Phospho-L-aspartate. ATP + L-Aspartate <=> ADP + 4-Phospho-L-aspartate (R00480, EC 2.7.2.4). Catalysed by aspartate kinase: H9X71_04135.
Step 2: 4-Phospho-L-aspartate => L-Aspartate 4-semialdehyde. L-Aspartate 4-semialdehyde + Orthophosphate + NADP+ <=> 4-Phospho-L-aspartate + NADPH + H+ (R02291, EC 1.2.1.11). Catalysed by aspartate-semialdehyde dehydrogenase: H9X71_04140.
Step 3: L-Aspartate 4-semialdehyde <=> L-Homoserine. L-Homoserine + NAD+ <=> L-Aspartate 4-semialdehyde + NADH + H+ (R01773, EC 1.1.1.3). Catalysed by homoserine dehydrogenase: H9X71_05400. Alternatively: L-Homoserine + NADP+ <=> L-Aspartate 4-semialdehyde + NADPH + H+ (R01775, EC 1.1.1.3). Catalysed by homoserine dehydrogenase: H9X71_05400.
Step 4: L-Homoserine => O-Phospho-L-homoserine. ATP + L-Homoserine <=> ADP + O-Phospho-L-homoserine (R01771, EC 2.7.1.39). Catalysed by homoserine kinase: H9X71_05410.
Step 5: O-Phospho-L-homoserine => L-Threonine. O-Phospho-L-homoserine + H2O <=> L-Threonine + Orthophosphate (R01466, EC 4.2.3.1). Catalysed by threonine synthase: H9X71_05405.

## Reaction sequence 2
Step 1: 3-Phospho-D-glycerate <=> 3-Phosphonooxypyruvate. 3-Phospho-D-glycerate + NAD+ <=> 3-Phosphonooxypyruvate + NADH + H+ (R01513, EC 1.1.1.95). Catalysed by D-3-phosphoglycerate dehydrogenase / 2-oxoglutarate reductase: H9X71_05130.
Step 2: 3-Phosphonooxypyruvate <=> O-Phospho-L-serine. O-Phospho-L-serine + 2-Oxoglutarate <=> 3-Phosphonooxypyruvate + L-Glutamate (R04173, EC 2.6.1.52). Catalysed by phosphoserine aminotransferase: H9X71_12280.
Step 3: O-Phospho-L-serine => L-Serine. O-Phospho-L-serine + H2O <=> L-Serine + Orthophosphate (R00582, EC 3.1.3.3). Catalysed by phosphoserine phosphatase: serB (H9X71_08640).

## Reaction sequence 3
Step 1: Glycine + Lipoylprotein <=> [Protein]-S8-aminomethyldihydrolipoyllysine + CO2 (R03425, EC 1.4.4.2). Catalysed by glycine cleavage system P protein (glycine dehydrogenase): gcvP (H9X71_11090).
Step 2: [Protein]-S8-aminomethyldihydrolipoyllysine + Tetrahydrofolate <=> Dihydrolipoylprotein + 5,10-Methylenetetrahydrofolate + Ammonia (R04125, EC 2.1.2.10). Catalysed by glycine cleavage system T protein (aminomethyltransferase): gcvT (H9X71_11100).
Step 3: Dihydrolipoylprotein => Lipoylprotein. Dihydrolipoylprotein + NAD+ <=> Lipoylprotein + NADH + H+ (R03815, EC 1.8.1.4). Catalysed by dihydrolipoyl dehydrogenase: lpdA (H9X71_07970).
Step 4: From the substrate of step 2: Glycine + Tetrahydrofolate => Ammonia + 5,10-Methylenetetrahydrofolate. Glycine + Tetrahydrofolate + NAD+ <=> 5,10-Methylenetetrahydrofolate + Ammonia + CO2 + NADH + H+ (R01221, EC 1.4.1.27). Catalysed by glycine cleavage system P protein (glycine dehydrogenase): gcvP; dihydrolipoyl dehydrogenase: lpdA; glycine cleavage system T protein (aminomethyltransferase): gcvT; glycine cleavage system H protein: gcvH (H9X71_11095).

## Reaction sequence 4 (genes listed for only part of it)
Step 1: Betaine => N,N-Dimethylglycine. Reaction R13016. No gene is listed for this step.
Step 2: N,N-Dimethylglycine => Sarcosine. Reaction R01564 or R01565 or R13028. No gene is listed for this step.
Step 3: Sarcosine => Glycine. Sarcosine + H2O + Oxygen <=> Glycine + Formaldehyde + Hydrogen peroxide (R00610, EC 1.5.3.1). Catalysed by sarcosine oxidase: H9X71_00705.
Step 4: Glycine <=> L-Serine. 5,10-Methylenetetrahydrofolate + Glycine + H2O <=> Tetrahydrofolate + L-Serine (R00945, EC 2.1.2.1). Catalysed by glycine hydroxymethyltransferase: H9X71_12565.
Step 5: L-Serine => Pyruvate. L-Serine <=> Pyruvate + Ammonia (R00220, EC 4.3.1.17, 4.3.1.19). Catalysed by L-serine dehydratase: H9X71_12010; threonine dehydratase: H9X71_11325.

## Further reactions
L-Aspartate 4-semialdehyde => L-2,4-Diaminobutanoate. L-Glutamate + L-Aspartate 4-semialdehyde <=> 2-Oxoglutarate + L-2,4-Diaminobutanoate (R06977, EC 2.6.1.76). Catalysed by diaminobutyrate-2-oxoglutarate transaminase: ectB (H9X71_14230).
L-Serine + L-Homocysteine => L-Cystathionine. L-Serine + L-Homocysteine <=> L-Cystathionine + H2O (R01290, EC 4.2.1.22). Catalysed by cystathionine beta-synthase: H9X71_03975.
L-2,4-Diaminobutanoate => 1,3-Diaminopropane. L-2,4-Diaminobutanoate <=> 1,3-Diaminopropane + CO2 (R07650, EC 4.1.1.86). Catalysed by L-2,4-diaminobutyrate decarboxylase: H9X71_10535.
L-Threonine <=> Glycine. L-Threonine <=> Glycine + Acetaldehyde (R00751, EC 4.1.2.48). Catalysed by threonine aldolase: H9X71_01610.
Glycine <=> L-Allothreonine. L-Allothreonine <=> Glycine + Acetaldehyde (R06171, EC 4.1.2.48). Catalysed by threonine aldolase: H9X71_01610.
L-Threonine => 2-Oxobutanoate. L-Threonine <=> 2-Oxobutanoate + Ammonia (R00996, EC 4.3.1.19). Catalysed by threonine dehydratase: H9X71_11325.
L-Serine => L-Cysteine. L-Serine + Hydrogen sulfide <=> L-Cysteine + H2O (R00891, EC 4.2.1.22). Catalysed by cystathionine beta-synthase: H9X71_03975.
L-Serine => L-Tryptophan. L-Serine + Indoleglycerol phosphate <=> L-Tryptophan + D-Glyceraldehyde 3-phosphate + H2O (R02722, EC 4.2.1.20). Catalysed by tryptophan synthase alpha chain: H9X71_08855; tryptophan synthase beta chain: trpB (H9X71_08860).
D-Glycerate => 2-Phospho-D-glycerate. D-Glycerate + ATP <=> 2-Phospho-D-glycerate + ADP (R08572, EC 2.7.1.165). Catalysed by glycerate 2-kinase: H9X71_14675.
2-Phospho-D-glycerate <=> 3-Phospho-D-glycerate (R01518, EC 5.4.2.11). Catalysed by 2,3-bisphosphoglycerate-dependent phosphoglycerate mutase: H9X71_12415.

This pathway is Glycine, serine and threonine metabolism - Clavibacter zhangzhiyongii.
KEGG pathway czh00260
Class: Metabolism > Amino acid metabolism

Serine is derived from 3-phospho-D-glycerate, an intermediate of glycolysis, and glycine is derived from serine. Threonine is an essential amino acid, which animals cannot synthesize. In bacteria and plants, threonine is derived from aspartate.

## Modules complete in this genome
Serine biosynthesis, glycerate-3P => serine (M00020)
Threonine biosynthesis, aspartate => homoserine => threonine (M00018)
Glycine cleavage system (M00621)
